Pyrimidine metabolism - Arachidicoccus soli
KEGG pathway ark00240
Organism: Arachidicoccus soli (Prokaryotes > Bacteria > Bacteroidota > Arachidicoccus)
Derived from the reference map by orthology, which does not show that the pathway is active here.
Class: Metabolism > Nucleotide metabolism

Pyrimidine ribonucleotide biosynthesis, UMP => UDP/UTP,CDP/CTP (module M00052, complete in this genome)
1. UMP <=> UDP. ATP + UMP <=> ADP + UDP (R00158, EC 2.7.4.22). Catalysed by uridylate kinase: D6B99_10115.
2. UDP <=> UTP. ATP + UDP <=> ADP + UTP (R00156, EC 2.7.4.6). Catalysed by nucleoside-diphosphate kinase: D6B99_14045.
3. UTP => CTP. ATP + UTP + Ammonia <=> ADP + Orthophosphate + CTP (R00571, EC 6.3.4.2). Catalysed by CTP synthase: D6B99_01235. Alternatively: ATP + UTP + L-Glutamine + H2O <=> ADP + Orthophosphate + CTP + L-Glutamate (R00573, EC 6.3.4.2). Catalysed by CTP synthase: D6B99_01235.
4. CTP <=> CDP. ATP + CDP <=> ADP + CTP (R00570, EC 2.7.4.6). Catalysed by nucleoside-diphosphate kinase: D6B99_14045.

Deoxyribonucleotide biosynthesis, ADP/GDP/CDP/UDP => dATP/dGTP/dCTP/dUTP (module M00053, complete in this genome)
1. ADP => dADP. dADP + Thioredoxin disulfide + H2O <=> Thioredoxin + ADP (R02017, EC 1.17.4.1). Catalysed by ribonucleoside-diphosphate reductase alpha chain: D6B99_10175; ribonucleoside-diphosphate reductase beta chain: D6B99_10180.
2. dADP => dATP. ATP + dADP <=> ADP + dATP (R01137, EC 2.7.4.6). Catalysed by nucleoside-diphosphate kinase: D6B99_14045.
3. New starting compound: GDP => dGDP. dGDP + Thioredoxin disulfide + H2O <=> GDP + Thioredoxin (R02019, EC 1.17.4.1). Catalysed by ribonucleoside-diphosphate reductase alpha chain: D6B99_10175; ribonucleoside-diphosphate reductase beta chain: D6B99_10180.
4. dGDP => dGTP. ATP + dGDP <=> ADP + dGTP (R01857, EC 2.7.4.6). Catalysed by nucleoside-diphosphate kinase: D6B99_14045.
5. New starting compound: CDP => dCDP. dCDP + Thioredoxin disulfide + H2O <=> Thioredoxin + CDP (R02024, EC 1.17.4.1). Catalysed by ribonucleoside-diphosphate reductase alpha chain: D6B99_10175; ribonucleoside-diphosphate reductase beta chain: D6B99_10180.
6. dCDP <=> dCTP. ATP + dCDP <=> ADP + dCTP (R02326, EC 2.7.4.6). Catalysed by nucleoside-diphosphate kinase: D6B99_14045.
7. New starting compound: UDP => dUDP. dUDP + Thioredoxin disulfide + H2O <=> Thioredoxin + UDP (R02018, EC 1.17.4.1). Catalysed by ribonucleoside-diphosphate reductase alpha chain: D6B99_10175; ribonucleoside-diphosphate reductase beta chain: D6B99_10180.
8. dUDP <=> dUTP. ATP + dUDP <=> ADP + dUTP (R02331, EC 2.7.4.6). Catalysed by nucleoside-diphosphate kinase: D6B99_14045.

De novo pyrimidine biosynthesis, glutamine (+ PRPP) => UMP (module M00051, partly present)
1. L-Glutamine => Carbamoyl phosphate. 2 ATP + L-Glutamine + HCO3- + H2O <=> 2 ADP + Orthophosphate + L-Glutamate + Carbamoyl phosphate (R00575, EC 6.3.5.5). Catalysed by carbamoyl-phosphate synthase large subunit: D6B99_11025, D6B99_04535; carbamoyl-phosphate synthase small subunit: D6B99_12800.
2. Carbamoyl phosphate => N-Carbamoyl-L-aspartate. Carbamoyl phosphate + L-Aspartate <=> Orthophosphate + N-Carbamoyl-L-aspartate (R01397, EC 2.1.3.2). Catalysed by aspartate carbamoyltransferase catalytic subunit: D6B99_09705.
3. N-Carbamoyl-L-aspartate <=> (S)-Dihydroorotate. (S)-Dihydroorotate + H2O <=> N-Carbamoyl-L-aspartate (R01993, EC 3.5.2.3). Catalysed by dihydroorotase: D6B99_02320, D6B99_14080.
4. (S)-Dihydroorotate <=> Orotate. (S)-Dihydroorotate + Quinone <=> Orotate + Hydroquinone (R01868, EC 1.3.5.2). Catalysed by dihydroorotate dehydrogenase: D6B99_04530.
5. Orotate + 5-Phospho-alpha-D-ribose 1-diphosphate <=> Orotidine 5'-phosphate. Orotidine 5'-phosphate + Diphosphate <=> Orotate + 5-Phospho-alpha-D-ribose 1-diphosphate (R01870, EC 2.4.2.10). Catalysed by orotate phosphoribosyltransferase: D6B99_05790.
6. Orotidine 5'-phosphate => UMP. Orotidine 5'-phosphate <=> UMP + CO2 (R00965, EC 4.1.1.23). Catalysed by orotidine-5'-phosphate decarboxylase: pyrF (D6B99_07825).

Pyrimidine deoxyribonucleotide biosynthesis, UDP => dTTP (module M00938, partly present)
1. UDP => dUDP. Reaction R02018 (D6B99_10175, D6B99_10180), as in step 7 of module M00053.
2. dUDP <=> dUTP. Reaction R02331 (D6B99_14045), as in step 8 of module M00053.
3. dUTP => dUMP. dUTP + H2O <=> dUMP + Diphosphate (R02100, EC 3.6.1.23). Catalysed by dUTP diphosphatase: D6B99_04520.
4. dUMP => dTMP. dUMP + 5,10-Methylenetetrahydrofolate <=> Dihydrofolate + dTMP (R02101, EC 2.1.1.45). Catalysed by thymidylate synthase: D6B99_14440.
5. dTMP => dTDP. Reaction R02094. No gene is listed for this step.
6. dTDP <=> dTTP. ATP + dTDP <=> ADP + dTTP (R02093, EC 2.7.4.6). Catalysed by nucleoside-diphosphate kinase: D6B99_14045.

Further reactions
- Uracil => UMP. UMP + Diphosphate <=> Uracil + 5-Phospho-alpha-D-ribose 1-diphosphate (R00966, EC 2.4.2.9). Catalysed by uracil phosphoribosyltransferase: D6B99_01180; pyrimidine operon attenuation protein / uracil phosphoribosyltransferase: D6B99_01650, pyrR (D6B99_08140).
- UMP => Uridine. UMP + H2O <=> Uridine + Orthophosphate (R00963, EC 3.1.3.5). Catalysed by 5'/3'-nucleotidase: surE (D6B99_14470).
- Uridine <=> Uracil. Uridine + Orthophosphate <=> Uracil + alpha-D-Ribose 1-phosphate (R01876, EC 2.4.2.3). Catalysed by uridine phosphorylase: D6B99_04420.
- dUMP => Deoxyuridine. dUMP + H2O <=> Deoxyuridine + Orthophosphate (R02102, EC 3.1.3.5). Catalysed by 5'/3'-nucleotidase: surE.
- Deoxyuridine => dUMP. ATP + Deoxyuridine <=> ADP + dUMP (R02099, EC 2.7.1.21). Catalysed by thymidine kinase: D6B99_04595.
- Deoxyuridine <=> Uracil. Deoxyuridine + Orthophosphate <=> Uracil + 2-Deoxy-D-ribose 1-phosphate (R02484, EC 2.4.2.3). Catalysed by uridine phosphorylase: D6B99_04420.
- dTMP => Thymidine. dTMP + H2O <=> Thymidine + Orthophosphate (R01569, EC 3.1.3.5). Catalysed by 5'/3'-nucleotidase: surE.
- Thymidine => dTMP. ATP + Thymidine <=> ADP + dTMP (R01567, EC 2.7.1.21). Catalysed by thymidine kinase: D6B99_04595.
- dTTP => dTMP. dTTP + H2O <=> dTMP + Diphosphate (R11323, EC 3.6.1.-). Catalysed by nucleoside triphosphate pyrophosphatase: maf (D6B99_03245).
- UTP => UMP. UTP + H2O <=> UMP + Diphosphate (R00662, EC 3.6.1.-). Catalysed by nucleoside triphosphate pyrophosphatase: maf.
- CTP => CMP. CTP + H2O <=> CMP + Diphosphate (R00515, EC 3.6.1.-). Catalysed by nucleoside triphosphate pyrophosphatase: maf.
- CMP => Cytidine. CMP + H2O <=> Cytidine + Orthophosphate (R00511, EC 3.1.3.5). Catalysed by 5'/3'-nucleotidase: surE.
- CMP <=> CDP. ATP + CMP <=> ADP + CDP (R00512, EC 2.7.4.25). Catalysed by CMP/dCMP kinase: D6B99_13000.
- dCMP => Deoxycytidine. dCMP + H2O <=> Deoxycytidine + Orthophosphate (R01664, EC 3.1.3.5). Catalysed by 5'/3'-nucleotidase: surE.
- Deoxycytidine => dCMP. ATP + Deoxycytidine <=> ADP + dCMP (R01666, EC 2.7.1.74). Catalysed by deoxyadenosine/deoxycytidine kinase: D6B99_05025.
- dCMP <=> dCDP. ATP + dCMP <=> ADP + dCDP (R01665, EC 2.7.4.25). Catalysed by CMP/dCMP kinase: D6B99_13000.
- 2'-Deoxy-5-hydroxymethylcytidine-5'-diphosphate => 2'-Deoxy-5-hydroxymethylcytidine-5'-triphosphate. 2'-Deoxy-5-hydroxymethylcytidine-5'-diphosphate + ATP <=> 2'-Deoxy-5-hydroxymethylcytidine-5'-triphosphate + ADP (R00139, EC 2.7.4.6). Catalysed by nucleoside-diphosphate kinase: D6B99_14045.
- Deoxycytidine => Deoxyuridine. Deoxycytidine + H2O <=> Deoxyuridine + Ammonia (R02485, EC 3.5.4.5). Catalysed by cytidine deaminase: D6B99_13080.
- dCTP => dUTP. dCTP + H2O <=> dUTP + Ammonia (R02325, EC 3.5.4.13). Catalysed by dCTP deaminase: D6B99_03845.
- Cytidine => Uridine. Cytidine + H2O <=> Uridine + Ammonia (R01878, EC 3.5.4.5). Catalysed by cytidine deaminase: D6B99_13080.
- 3'-UMP => Uridine. 3'-UMP + H2O <=> Uridine + Orthophosphate (R01877, EC 3.1.3.6). Catalysed by 5'/3'-nucleotidase: surE.
- 3'-CMP => Cytidine. 3'-CMP + H2O <=> Cytidine + Orthophosphate (R02370, EC 3.1.3.6). Catalysed by 5'/3'-nucleotidase: surE.

Modules complete in this genome
- Pyrimidine ribonucleotide biosynthesis, UMP => UDP/UTP,CDP/CTP (M00052)
- Deoxyribonucleotide biosynthesis, ADP/GDP/CDP/UDP => dATP/dGTP/dCTP/dUTP (M00053)
